Organism: Physcomitrium patens
Source: MapMan bin assignment (PLAZA 5.0)

Genes assigned to this bin (1):
- LOC112290781 (uncharacterized LOC112290781)

MapMan bin: Protein modification > lipidation > glycophosphatidylinositol (GPI) anchor addition > GPI transamidase complex > component PIG-S
Identifier: 18.3.4.2.2
Parent bin: Protein modification > lipidation > glycophosphatidylinositol (GPI) anchor addition > GPI transamidase complex
